L-cysteine biosynthesis in Pseudohaemophilus paraphrohaemolyticus

Class: Amino-acid biosynthesis. Proteins placed by automatic annotation (unreviewed entries).

Sub-pathway: L-cysteine from L-serine
Step 1 of 2: serine O-acetyltransferase (EC 2.3.1.30). Genes: DPV92_09050 (A0A369ZT69)
  L-serine + acetyl-CoA = O-acetyl-L-serine + CoA [RHEA:24560]
Step 2 of 2: cysteine synthase (EC 2.5.1.47). Genes: cysK (DPV92_00035, A0A369ZRN0)
  O-acetyl-L-serine + hydrogen sulfide = L-cysteine + acetate [RHEA:14829]
